Pathway: Biotin metabolism - Acidimicrobium ferrooxidans
KEGG pathway afo00780
Organism: Acidimicrobium ferrooxidans (Prokaryotes > Bacteria > Actinomycetota > Acidimicrobium)
Derived from the reference map by orthology, which does not show that the pathway is active here.
Only part of this genome's gene assignments is listed here.
Class: Metabolism > Metabolism of cofactors and vitamins

Biotin (vitamin H or vitamin B7) is the essential cofactor of biotin-dependent carboxylases, such as pyruvate carboxylase and acetyl-CoA carboxylase. Mammals cannot synthesize biotin, while in bacteria, fungi, and plants it is synthesized from pimelate thioester through different pathways. In E. coli and many organisms, pimelate thioester is derived from malonyl-ACP. The pathway starts with the methylation to malonyl-ACP methyl ester, followed by the fatty acid chain elongation cycle to form pimeloyl-ACP methyl ester, which is then demethylated to form pimeloyl-ACP. Pimeloyl-ACP is converted to biotin through the final four steps in the biotin bicyclic ring assembly, which are conserved among biotin-producing organisms. In B. subtilis, biotin is derived from pimeloyl-ACP formed by oxidative cleavage of long-chain acyl-ACPs. Some bacteria synthesize biotin from pimeloyl-CoA derived from pimelate. Biotin is covalently attached to biotin-dependent carboxylase by biotin protein ligase, also known as holocarboxylase synthase in mammals, to form an active holocarboxylase. After degradation of the biotinylated carboxylase into biocytin, it is further degraded by biotinidase to release free biotin, which is recycled in holocarboxylase synthesis. Biotin is catabolized by beta-oxidation of the valeric acid side chain or oxidation of sulfur in the heterocyclic ring.

## Pimeloyl-ACP biosynthesis, BioC-BioH pathway, malonyl-ACP => pimeloyl-ACP (module M00572, partly present)
1. Malonyl-[acyl-carrier protein] => Malonyl-[acp] methyl ester. Reaction R09543.
2. Malonyl-[acp] methyl ester => 3-Ketoglutaryl-[acp] methyl ester. Malonyl-[acp] methyl ester + Malonyl-[acyl-carrier protein] <=> 3-Ketoglutaryl-[acp] methyl ester + CO2 + Acyl-carrier protein (R10115, EC 2.3.1.179). Catalysed by 3-oxoacyl-[acyl-carrier-protein] synthase II: Afer_1089.
3. 3-Ketoglutaryl-[acp] methyl ester => 3-Hydroxyglutaryl-[acp] methyl ester. 3-Ketoglutaryl-[acp] methyl ester + NADPH + H+ <=> 3-Hydroxyglutaryl-[acp] methyl ester + NADP+ (R10116, EC 1.1.1.100). Catalysed by 3-oxoacyl-[acyl-carrier protein] reductase: Afer_0377, Afer_1087.
4. 3-Hydroxyglutaryl-[acp] methyl ester => Enoylglutaryl-[acp] methyl ester. 3-Hydroxyglutaryl-[acp] methyl ester <=> Enoylglutaryl-[acp] methyl ester + H2O (R10117, EC 4.2.1.59). Catalysed by 3-hydroxyacyl-[acyl-carrier-protein] dehydratase: Afer_1728.
5. Enoylglutaryl-[acp] methyl ester => Glutaryl-[acp] methyl ester. Reaction R10118.
6. Glutaryl-[acp] methyl ester => 3-Ketopimeloyl-[acp] methyl ester. Glutaryl-[acp] methyl ester + Malonyl-[acyl-carrier protein] <=> 3-Ketopimeloyl-[acp] methyl ester + CO2 + Acyl-carrier protein (R10119, EC 2.3.1.179). Catalysed by 3-oxoacyl-[acyl-carrier-protein] synthase II: Afer_1089.
7. 3-Ketopimeloyl-[acp] methyl ester => 3-Hydroxypimeloyl-[acp] methyl ester. 3-Ketopimeloyl-[acp] methyl ester + NADPH + H+ <=> 3-Hydroxypimeloyl-[acp] methyl ester + NADP+ (R10120, EC 1.1.1.100). Catalysed by 3-oxoacyl-[acyl-carrier protein] reductase: Afer_0377, Afer_1087.
8. 3-Hydroxypimeloyl-[acp] methyl ester => Enoylpimeloyl-[acp] methyl ester. 3-Hydroxypimeloyl-[acp] methyl ester <=> Enoylpimeloyl-[acp] methyl ester + H2O (R10121, EC 4.2.1.59). Catalysed by 3-hydroxyacyl-[acyl-carrier-protein] dehydratase: Afer_1728.
9. Enoylpimeloyl-[acp] methyl ester => Pimeloyl-[acyl-carrier protein] methyl ester. Reaction R10122.
10. Pimeloyl-[acyl-carrier protein] methyl ester => Pimeloyl-[acyl-carrier protein]. Reaction R09725.

## Further reactions
* Biotin => Biotinyl-5'-AMP. ATP + Biotin <=> Diphosphate + Biotinyl-5'-AMP (R01074, EC 6.3.4.15). Catalysed by BirA family transcriptional regulator, biotin operon repressor / biotin---[acetyl-CoA-carboxylase] ligase: Afer_0731.
* Biotinyl-5'-AMP => Holo-[carboxylase]. Biotinyl-5'-AMP + Apo-[carboxylase] <=> AMP + Holo-[carboxylase] (R05145, EC 6.3.4.15). Catalysed by BirA family transcriptional regulator, biotin operon repressor / biotin---[acetyl-CoA-carboxylase] ligase: Afer_0731.
